# mTOR signaling pathway - Eumetopias jubatus (Steller sea lion)
KEGG pathway eju04150
Organism: Eumetopias jubatus (Steller sea lion) (Eukaryotes > Animals > Mammals > Carnivora)
Genes are placed on KEGG's reference pathway by orthology. The organism may not use every step.
Class: Environmental Information Processing > Signal transduction

Interactions and regulation (reference wiring, genes placed by orthology)
Key: -> activation, -| inhibition, => induced expression, =| repressed expression, --- binding, -+- dissociation, ..> indirect effect, -/- lost interaction, ... state change.
L-Leucine -| SESN2
SESN2 -| MIOS group (MIOS, SEH1L, WDR24, WDR59, SEC13)
MIOS group -| DEPDC5/NPRL2/NPRL3
DEPDC5/NPRL2/NPRL3 -| RRAGB/RRAGA
RRAGB/RRAGA --- RRAGD/RRAGC
L-Arginine -| CASTOR1
CASTOR1 -| MIOS group
CASTOR1 --- CASTOR2
SLC7A5 --- SLC3A2
AMP -> PRKAA1/PRKAA2
PRKAA1/PRKAA2 -> the complex of TSC1/TSC2 + TBC1D7 (phosphorylation)
PRKAA1/PRKAA2 -| MTOR (phosphorylation)
the complex of TSC1/TSC2 + TBC1D7 -| RHEB
RHEB -> MTOR
MTOR --- MLST8; TELO2; RPTOR; TTI1
MTOR -> CLIP1; GRB10; LPIN2/LPIN1/LPIN3; RPS6KB1/RPS6KB2 (phosphorylation)
MTOR -| ULK1/ULK2; EIF4EBP1 (phosphorylation)
TELO2 --- TTI1
EIF4EBP1 -| EIF4E/EIF4E1B/EIF4E2
RPS6KB1/RPS6KB2 -> EIF4B; RPS6/114221076 [RP-S6e] (phosphorylation)
the complex of STK11 + STRADA/STRADB + CAB39/CAB39L -> PRKAA1/PRKAA2 (phosphorylation)
SLC38A9 -> LAMTOR1 group (LAMTOR1, LAMTOR2, LAMTOR3, LAMTOR4, LAMTOR5)
LAMTOR1 group -> the complex of RRAGB/RRAGA + RRAGD/RRAGC
the complex of RRAGB/RRAGA + RRAGD/RRAGC -> MTOR
ATP6V1A group (ATP6V1A, ATP6V1B2, ATP6V1B1, ATP6V1C2, ATP6V1C1, ATP6V1D, ATP6V1E2, ATP6V1E1, ATP6V1F, ATP6V1G1, ATP6V1G3, ATP6V1G2, ATP6V1H, 114216207 [ATPeV1E], 114223638 [ATPeV1E], 114226472 [ATPeV1E], 114209136 [ATPeV1G], 114224059 [ATPeV1G], 114225284 [ATPeV1G]) -> LAMTOR1 group
FNIP1/FNIP2 --- FLCN/114196661 [FLCN]
the complex of FLCN/114196661 [FLCN] + FNIP1/FNIP2 -> the complex of RRAGB/RRAGA + RRAGD/RRAGC
SKP2 -| RRAGB/RRAGA (ubiquitination)
RNF152 -| RRAGB/RRAGA (ubiquitination)
WNT1 group (WNT1, WNT2B, WNT2, WNT3, WNT3A, WNT4, WNT5A, WNT5B, WNT6, WNT7A, WNT7B, WNT8B, WNT8A, WNT9B, WNT9A, WNT10A, WNT10B, WNT11, WNT16) -> the complex of FZD1 group (FZD1, FZD7, FZD2, FZD3, FZD4, FZD5, FZD8, FZD6, FZD10, FZD9) + LRP5/LRP6
the complex of FZD1 group + LRP5/LRP6 -> DVL3/DVL1/DVL2
DVL3/DVL1/DVL2 -| GSK3B
GSK3B -> the complex of TSC1/TSC2 + TBC1D7 (phosphorylation)
TNF -> TNFRSF1A
TNFRSF1A -> IKBKB
IKBKB -| the complex of TSC1/TSC2 + TBC1D7 (phosphorylation)
FZD1 group --- LRP5/LRP6
DDIT4 -> the complex of TSC1/TSC2 + TBC1D7
DEPTOR -| MTOR
PTEN/114210281 [PTEN] -| Phosphatidylinositol-3,4,5-trisphosphate (phosphorylation)
Phosphatidylinositol-3,4,5-trisphosphate -> PDPK1
PDPK1 -> AKT2 group (AKT2, AKT1, AKT3, 114203265 [AKT]) (phosphorylation)
AKT2 group -> CHUK
AKT2 group -| AKT1S1; the complex of TSC1/TSC2 + TBC1D7 (phosphorylation)
AKT1S1 -| RPTOR; MTOR
CHUK -> MTOR (phosphorylation)
MTOR --- RICTOR
MTOR -> RHOA; PRKCA group (PRKCA, PRKCB, PRKCG, 114202995 [PRKCB], 114202996 [PRKCB]); SGK1/114206626 [SGK1] (phosphorylation)
RICTOR --- MAPKAP1; PRR5L/PRR5
IGF1/INS -> IGF1R/INSR
IGF1R/INSR -> GRB2; IRS1
GRB2 -> SOS2/SOS1
SOS2/SOS1 -> HRAS/KRAS/NRAS
HRAS/KRAS/NRAS -> BRAF/RAF1
BRAF/RAF1 -> MAP2K1/MAP2K2 (phosphorylation)
MAP2K1/MAP2K2 -> MAPK1/MAPK3 (phosphorylation)
MAPK1/MAPK3 -> RPS6KA6 group (RPS6KA6, RPS6KA2, RPS6KA1, RPS6KA3) (phosphorylation)
MAPK1/MAPK3 -| the complex of TSC1/TSC2 + TBC1D7 (phosphorylation)
RPS6KA6 group -| the complex of TSC1/TSC2 + TBC1D7 (phosphorylation)
IRS1 -> PIK3CB group (PIK3CB, PIK3CA, PIK3CD, PIK3R3, PIK3R1, PIK3R2) (phosphorylation)
PIK3CB group -> Phosphatidylinositol-3,4,5-trisphosphate
PIK3CB group -> MTOR (phosphorylation)
GRB10 -| IGF1R/INSR
RPS6KB1/RPS6KB2 -| IRS1 (phosphorylation)

Genes
WNT2B (114208066): wingless-type MMTV integration site family, member 2 [K00182]
WNT2 (114210673): wingless-type MMTV integration site family, member 2 [K00182]
WNT3 (114196745): wingless-type MMTV integration site family, member 3 [K00312]
WNT3A (114202639): wingless-type MMTV integration site family, member 3 [K00312]
WNT4 (114199068): wingless-type MMTV integration site family, member 4 [K00408]
WNT5A (114214665): wingless-type MMTV integration site family, member 5 [K00444]
WNT5B (114222452): wingless-type MMTV integration site family, member 5 [K00444]
WNT6 (114200140): wingless-type MMTV integration site family, member 6 [K00445]
WNT7A (114207813): wingless-type MMTV integration site family, member 7 [K00572]
WNT7B (114218310): wingless-type MMTV integration site family, member 7 [K00572]
WNT8B (114205431): wingless-type MMTV integration site family, member 8 [K00714]
WNT8A (114209399): wingless-type MMTV integration site family, member 8 [K00714]
PIK3CB (114205617): phosphatidylinositol 4,5-bisphosphate 3-kinase catalytic subunit beta isoform isoform X1 [K00922; EC 2.7.1.153]
PIK3CA (114206954): phosphatidylinositol 4,5-bisphosphate 3-kinase catalytic subunit alpha isoform [K00922; EC 2.7.1.153]
PIK3CD (114213130): phosphatidylinositol 4,5-bisphosphate 3-kinase catalytic subunit delta isoform isoform X1 [K00922; EC 2.7.1.153]
WNT9B (114196719): wingless-type MMTV integration site family, member 9 [K01064]
WNT9A (114202637): wingless-type MMTV integration site family, member 9 [K01064]
PTEN (114210280): phosphatidylinositol 3,4,5-trisphosphate 3-phosphatase and dual-specificity protein phosphatase PTEN [K01110; EC 3.1.3.16, 3.1.3.48, 3.1.3.67]
114210281: phosphatidylinositol 3,4,5-trisphosphate 3-phosphatase and dual-specificity protein phosphatase PTEN-like [K01110; EC 3.1.3.16, 3.1.3.48, 3.1.3.67]
WNT10A (114200138): wingless-type MMTV integration site family, member 10 [K01357]
WNT10B (114225848): wingless-type MMTV integration site family, member 10 [K01357]
WNT11 (114218817): wingless-type MMTV integration site family, member 11 [K01384]
WNT16 (114210567): wingless-type MMTV integration site family, member 16 [K01558]
ATP6V1H (114220883): V-type proton ATPase subunit H isoform X1 [K02144]
ATP6V1A (114214765): V-type proton ATPase catalytic subunit A [K02145; EC 7.1.2.2]
ATP6V1B2 (114200795): V-type proton ATPase subunit B, brain isoform [K02147]
ATP6V1B1 (114218956): V-type proton ATPase subunit B, kidney isoform [K02147]
ATP6V1C2 (114205867): V-type proton ATPase subunit C 2 isoform X1 [K02148]
ATP6V1C1 (114215007): V-type proton ATPase subunit C 1 [K02148]
ATP6V1D (114221439): V-type proton ATPase subunit D [K02149]
ATP6V1E2 (114209667): V-type proton ATPase subunit E 2 [K02150]
114216207: V-type H+-transporting ATPase subunit E [K02150]
ATP6V1E1 (114222483): V-type proton ATPase subunit E 1 [K02150]
114223638: V-type H+-transporting ATPase subunit E [K02150]
114226472: V-type H+-transporting ATPase subunit E [K02150]
ATP6V1F (114210618): V-type proton ATPase subunit F [K02151]
114209136: V-type H+-transporting ATPase subunit G [K02152]
ATP6V1G1 (114212779): V-type proton ATPase subunit G 1 isoform X1 [K02152]
ATP6V1G3 (114221886): V-type proton ATPase subunit G 3 isoform X1 [K02152]
ATP6V1G2 (114222244): LOW QUALITY PROTEIN: V-type proton ATPase subunit G 2 [K02152]
114224059: V-type H+-transporting ATPase subunit G [K02152]
114225284: V-type H+-transporting ATPase subunit G [K02152]
FZD2 (114200602): frizzled 2 [K02235]
FZD3 (114217517): frizzled 3 [K02329]
DVL3 (114207018): segment polarity protein dishevelled [K02353]
DVL1 (114213366): segment polarity protein dishevelled [K02353]
DVL2 (114225361): segment polarity protein dishevelled [K02353]
FZD4 (114226598): frizzled-4 [K02354]
FZD5 (114216001): frizzled 5/8 [K02375]
FZD8 (114222430): frizzled 5/8 [K02375]
FZD6 (114216070): frizzled 6 [K02376]
FZD1 (114220805): frizzled 1/7 [K02432]
FZD7 (114224354): frizzled 1/7 [K02432]
PIK3R3 (114224308): phosphatidylinositol 3-kinase regulatory subunit gamma [K02649]
PIK3R1 (114224631): phosphatidylinositol 3-kinase regulatory subunit alpha isoform X1 [K02649]
PIK3R2 (114226659): phosphatidylinositol 3-kinase regulatory subunit beta [K02649]
PRKCA (114196710): protein kinase C alpha type [K02677; EC 2.7.11.13]
HRAS (114201560): GTPase HRas isoform X1 [K02833]
FZD10 (114197812): frizzled-10 [K02842]
FZD9 (114214284): frizzled-9 [K02842]
RPS6 (114212384): 40S ribosomal protein S6 [K02991]
114221076: small subunit ribosomal protein S6e [K02991]
LRP5 (114220423): LOW QUALITY PROTEIN: low-density lipoprotein receptor-related protein 5-like protein [K03068]
LRP6 (114221735): low-density lipoprotein receptor-related protein 6 [K03068]
GSK3B (114214730): glycogen synthase kinase-3 beta isoform X1 [K03083; EC 2.7.11.26]
SOS2 (114211897): son of sevenless homolog 2 [K03099]
SOS1 (114219700): son of sevenless homolog 1 isoform X1 [K03099]
TNF (114222242): tumor necrosis factor [K03156]
TNFRSF1A (114222480): tumor necrosis factor receptor superfamily member 1A [K03158]
WNT1 (114225695): wingless-type MMTV integration site family, member 1 [K03209]
EIF4B (114225738): eukaryotic translation initiation factor 4B isoform X1 [K03258]
EIF4E (114202586): eukaryotic translation initiation factor 4E [K03259]
EIF4E1B (114208602): eukaryotic translation initiation factor 4E type 1B [K03259]
EIF4E2 (114210795): eukaryotic translation initiation factor 4E type 2 isoform X1 [K03259]
SKP2 (114204772): S-phase kinase-associated protein 2 isoform X1 [K03875]
GRB2 (114216301): growth factor receptor-bound protein 2 [K04364]
BRAF (114211580): serine/threonine-protein kinase B-raf isoform X1 [K04365; EC 2.7.11.1]
RAF1 (114207692): RAF proto-oncogene serine/threonine-protein kinase isoform X1 [K04366; EC 2.7.11.1]
MAP2K1 (114206298): dual specificity mitogen-activated protein kinase kinase 1 [K04368; EC 2.7.12.2]
MAP2K2 (114226331): dual specificity mitogen-activated protein kinase kinase 2 [K04369; EC 2.7.12.2]
LAMTOR3 (114201323): ragulator complex protein LAMTOR3 [K04370]
MAPK1 (114202353): mitogen-activated protein kinase 1 [K04371; EC 2.7.11.24]
MAPK3 (114214409): mitogen-activated protein kinase 3 [K04371; EC 2.7.11.24]
RPS6KA6 (114207504): ribosomal protein S6 kinase alpha-6 [K04373; EC 2.7.11.1]
RPS6KA2 (114209210): ribosomal protein S6 kinase alpha-2 isoform X1 [K04373; EC 2.7.11.1]
RPS6KA1 (114216916): ribosomal protein S6 kinase alpha-1 isoform X1 [K04373; EC 2.7.11.1]
RPS6KA3 (114223592): ribosomal protein S6 kinase alpha-3 isoform X1 [K04373; EC 2.7.11.1]
114203265: RAC-beta serine/threonine-protein kinase [K04456; EC 2.7.11.1]
AKT2 (114203268): RAC-beta serine/threonine-protein kinase [K04456; EC 2.7.11.1]
AKT1 (114206518): RAC-alpha serine/threonine-protein kinase isoform X1 [K04456; EC 2.7.11.1]
AKT3 (114215523): RAC-gamma serine/threonine-protein kinase isoform X1 [K04456; EC 2.7.11.1]
CHUK (114205217): inhibitor of nuclear factor kappa-B kinase subunit alpha isoform X1 [K04467; EC 2.7.11.10]
RHOA (114225106): transforming protein RhoA [K04513]
INS (114220406): insulin [K04526]
INSR (114200877): insulin receptor isoform X1 [K04527; EC 2.7.10.1]
RPS6KB1 (114213794): ribosomal protein S6 kinase beta-1 [K04688; EC 2.7.11.1]
RPS6KB2 (114220439): ribosomal protein S6 kinase beta-2 isoform X1 [K04688; EC 2.7.11.1]
IGF1R (114223793): insulin-like growth factor 1 receptor [K05087; EC 2.7.10.1]
IGF1 (114222977): insulin-like growth factor I isoform X1 [K05459]
PDPK1 (114215744): 3-phosphoinositide-dependent protein kinase 1 [K06276; EC 2.7.11.1]
SLC3A2 (114220384): 4F2 cell-surface antigen heavy chain [K06519]
PRKAA1 (114204800): 5'-AMP-activated protein kinase catalytic subunit alpha-1 isoform X1 [K07198; EC 2.7.11.31]
PRKAA2 (114212116): 5'-AMP-activated protein kinase catalytic subunit alpha-2 [K07198; EC 2.7.11.31]
MTOR (114213180): serine/threonine-protein kinase mTOR isoform X1 [K07203; EC 2.7.11.1]
RPTOR (114216073): regulatory-associated protein of mTOR isoform X1 [K07204]
EIF4EBP1 (114202233): eukaryotic translation initiation factor 4E-binding protein 1 [K07205]
TSC1 (114198841): hamartin isoform X1 [K07206]
TSC2 (114215501): tuberin isoform X1 [K07207]
RHEB (114197985): GTP-binding protein Rheb [K07208]
IKBKB (114224851): inhibitor of nuclear factor kappa-B kinase subunit beta isoform X1 [K07209; EC 2.7.11.10]
STK11 (114226177): serine/threonine-protein kinase STK11 isoform X1 [K07298; EC 2.7.11.1]
KRAS (114216565): GTPase KRas isoform X1 [K07827]
NRAS (114207931): GTPase NRas [K07828]
MLST8 (114215733): target of rapamycin complex subunit LST8 isoform X1 [K08266]
RICTOR (114204721): rapamycin-insensitive companion of mTOR isoform X1 [K08267]
ULK2 (114198190): serine/threonine-protein kinase ULK2 isoform X1 [K08269; EC 2.7.11.1]
DDIT4 (114214130): DNA damage-inducible transcript 4 protein [K08270]
STRADA (114196700): STE20-related kinase adapter protein alpha [K08271]
CAB39 (114210880): calcium binding protein 39 [K08272]
CAB39L (114212495): calcium binding protein 39 [K08272]
114196661: folliculin [K09594]
FLCN (114198187): folliculin [K09594]
CLIP1 (114200393): CAP-Gly domain-containing linker protein 1 [K10421]
TELO2 (114215760): telomere length regulation protein [K11137]
114206626: serine/threonine-protein kinase Sgk1-like [K13302; EC 2.7.11.1]
SGK1 (114225658): serine/threonine-protein kinase Sgk1 isoform X1 [K13302; EC 2.7.11.1]
SLC7A5 (114203928): solute carrier family 7 (L-type amino acid transporter), member 5 [K13780]
SEC13 (114207727): protein SEC13 homolog isoform X1 [K14004]
SEH1L (114198074): nucleoporin SEH1 isoform X1 [K14299]
SLC38A9 (114221014): solute carrier family 38 (sodium-coupled neutral amino acid transporter), member 9 [K14995]
RNF152 (114208917): E3 ubiquitin-protein ligase RNF152 [K15705; EC 2.3.2.27]
LPIN2 (114200309): phosphatidate phosphatase LPIN2 isoform X1 [K15728; EC 3.1.3.4]
LPIN1 (114205859): phosphatidate phosphatase LPIN1 isoform X1 [K15728; EC 3.1.3.4]
LPIN3 (114223188): phosphatidate phosphatase LPIN3 isoform X1 [K15728; EC 3.1.3.4]
IRS1 (114210848): insulin receptor substrate 1 [K16172]
AKT1S1 (114199635): LOW QUALITY PROTEIN: proline-rich AKT1 substrate 1 [K16184]
RRAGB (114200791): Ras-related GTP-binding protein A/B [K16185]
RRAGA (114212443): Ras-related GTP-binding protein A/B [K16185]
RRAGD (114212955): Ras-related GTP-binding protein C/D [K16186]
RRAGC (114224282): Ras-related GTP-binding protein C/D [K16186]
LAMTOR5 (114208119): ragulator complex protein LAMTOR5 [K16344]
STRADB (114225226): STE20-related kinase adapter protein beta [K17532]
PRKCB (114198767): protein kinase C beta type isoform X1 [K19662; EC 2.7.11.13]
114202995: protein kinase C alpha type-like [K19662; EC 2.7.11.13]
114202996: protein kinase C alpha type-like [K19662; EC 2.7.11.13]
PRKCG (114201798): protein kinase C gamma type isoform X1 [K19663; EC 2.7.11.13]
GRB10 (114213692): growth factor receptor-bound protein 10 isoform X1 [K20064]
SESN2 (114217083): sestrin 2 [K20394]
TBC1D7 (114212575): TBC1 domain family member 7 [K20396]
LAMTOR1 (114218643): ragulator complex protein LAMTOR1 [K20397]
LAMTOR2 (114198704): ragulator complex protein LAMTOR2 [K20398]
LAMTOR4 (114214331): ragulator complex protein LAMTOR4 [K20399]
FNIP1 (114209422): folliculin-interacting protein 1 [K20400]
FNIP2 (114210144): folliculin-interacting protein 2 [K20401]
DEPTOR (114199079): DEP domain-containing mTOR-interacting protein [K20402]
TTI1 (114220708): TELO2-interacting protein 1 [K20403]
DEPDC5 (114225185): GATOR complex protein DEPDC5 isoform X1 [K20404]
NPRL2 (114225024): GATOR complex protein NPRL2 [K20405]
NPRL3 (114215507): GATOR complex protein NPRL3 isoform X1 [K20406]
MIOS (114221118): GATOR complex protein MIOS isoform X1 [K20407]
WDR24 (114215544): GATOR complex protein WDR24 isoform X1 [K20408]
WDR59 (114200651): GATOR complex protein WDR59 isoform X1 [K20409]
MAPKAP1 (114212746): target of rapamycin complex 2 subunit MAPKAP1 isoform X1 [K20410]
PRR5L (114215396): proline-rich protein 5-like isoform X1 [K20411]
PRR5 (114218429): proline-rich protein 5 isoform X1 [K20411]
ULK1 (114202566): serine/threonine-protein kinase ULK1 [K21357; EC 2.7.11.1]
CASTOR1 (114225237): cytosolic arginine sensor for mTORC1 subunit 1 [K23080]
CASTOR2 (114214517): cytosolic arginine sensor for mTORC1 subunit 2 [K23081]
